Phospholipid metabolism in Parasedimentitalea huanghaiensis

Class: Lipid metabolism. Proteins placed by automatic annotation (unreviewed entries).

Member: acyl phosphate:glycerol-3-phosphate acyltransferase (EC 2.3.1.275). Genes: plsY (GO984_04910, A0A6L6WBD2)
  an acyl phosphate + sn-glycerol 3-phosphate = a 1-acyl-sn-glycero-3-phosphate + phosphate [RHEA:34075]
Member: phosphate acyltransferase (EC 2.3.1.274). Genes: plsX (GO984_00195, A0A6L6WAK9)
  a fatty acyl-[ACP] + phosphate = an acyl phosphate + holo-[ACP] [RHEA:42292]
